Methane metabolism - Mycolicibacter minnesotensis
KEGG pathway mmin00680
Organism: Mycolicibacter minnesotensis (Prokaryotes > Bacteria > Actinomycetota > Mycolicibacter)
Genes are placed on KEGG's reference pathway by orthology. The organism may not use every step.
Class: Metabolism > Energy metabolism

Methane is metabolized principally by methanotrophs and methanogens in the global carbon cycle. Methanotrophs consume methane as the only source of carbon, while methanogens produce methane as a metabolic byproduct. Methylotrophs, which are microorganisms that can obtain energy for growth by oxidizing one-carbon compounds, such as methanol and methane, are situated between methanotrophs and methanogens. Methanogens can obtain energy for growth by converting a limited number of substrates to methane under anaerobic conditions. Three types of methanogenic pathways are known: CO2 to methane, methanol to methane, and acetate to methane. Methanogens use 2-mercaptoethanesulfonate (CoM; coenzyme M) as the terminal methyl carrier in methanogenesis and have four enzymes for CoM biosynthesis. Coenzyme B-Coenzyme M heterodisulfide reductase (Hdr), requiring for the final reaction steps of methanogenic pathway, is divided into two types: cytoplasmic HdrABC in most methanogens and membrane-bound HdrED in Methanosarcina species. In methanotrophs and methyltrophs methane is oxidized to form formaldehyde, which is at the diverging point for further oxidation to CO2 for energy source and assimilation for biosynthesis. There are three pathways that convert formaldehyde to C2 or C3 compounds: serine pathway, ribulose monophosphate pathway, and xylulose monophosphate pathway. The first two pathways are found in prokaryotes and the third is found in yeast. As a special case of methylotrophs, various amines can be used as carbon sources in trimethylamine metabolism.

Serine biosynthesis, glycerate-3P => serine (module M00020, complete in this genome):
Step 1: 3-Phospho-D-glycerate => 3-Phosphonooxypyruvate. 3-Phospho-D-glycerate + NAD+ <=> 3-Phosphonooxypyruvate + NADH + H+ (R01513, EC 1.1.1.95). Catalysed by D-3-phosphoglycerate dehydrogenase / 2-oxoglutarate reductase: serA (MMIN_04150).
Step 2: 3-Phosphonooxypyruvate => O-Phospho-L-serine. O-Phospho-L-serine + 2-Oxoglutarate <=> 3-Phosphonooxypyruvate + L-Glutamate (R04173, EC 2.6.1.52). Catalysed by phosphoserine aminotransferase: serC (MMIN_24180).
Step 3: O-Phospho-L-serine => L-Serine. O-Phospho-L-serine + H2O <=> L-Serine + Orthophosphate (R00582, EC 3.1.3.3). Catalysed by phosphoserine phosphatase: serB (MMIN_04780).

F420 biosynthesis, archaea (module M00378, partly present):
Step 1: 5-Amino-6-(1-D-ribitylamino)uracil => 5-Amino-5-(4-hydroxybenzyl)-6-(D-ribitylimino)-5,6-dihydrouracil. 5-Amino-6-(1-D-ribitylamino)uracil + L-Tyrosine + S-Adenosyl-L-methionine <=> 5-Amino-5-(4-hydroxybenzyl)-6-(D-ribitylimino)-5,6-dihydrouracil + Iminoglycine + L-Methionine + 5'-Deoxyadenosine (R12161, EC 2.5.1.147). Catalysed by FO synthase: fbiC (MMIN_27930).
Step 2: 5-Amino-5-(4-hydroxybenzyl)-6-(D-ribitylimino)-5,6-dihydrouracil => 7,8-Didemethyl-8-hydroxy-5-deazariboflavin. 5-Amino-5-(4-hydroxybenzyl)-6-(D-ribitylimino)-5,6-dihydrouracil + S-Adenosyl-L-methionine <=> 7,8-Didemethyl-8-hydroxy-5-deazariboflavin + Ammonia + L-Methionine + 5'-Deoxyadenosine (R12162, EC 4.3.1.32). Catalysed by FO synthase: fbiC.
Step 3: New starting compound: (2S)-2-Phospholactate => (2S)-Lactyl-2-diphospho-5'-guanosine. (2S)-2-Phospholactate + GTP <=> (2S)-Lactyl-2-diphospho-5'-guanosine + Diphosphate (R09397, EC 2.7.7.68). Catalysed by 2-phospho-L-lactate/phosphoenolpyruvate guanylyltransferase: cofC (MMIN_03860).
Step 4: (2S)-Lactyl-2-diphospho-5'-guanosine + 7,8-Didemethyl-8-hydroxy-5-deazariboflavin => Coenzyme F420-0. 7,8-Didemethyl-8-hydroxy-5-deazariboflavin + (2S)-Lactyl-2-diphospho-5'-guanosine <=> Coenzyme F420-0 + GMP (R09398, EC 2.7.8.28). Catalysed by LPPG:FO 2-phospho-L-lactate transferase: cofD (MMIN_07410).
Step 5: Coenzyme F420-0 => Coenzyme F420-1. Coenzyme F420-0 + GTP + L-Glutamate <=> Coenzyme F420-1 + GDP + Orthophosphate (R09399, EC 6.3.2.31). Catalysed by dehydro coenzyme F420 reductase / coenzyme F420-0:L-glutamate ligase / coenzyme F420-1:gamma-L-glutamate ligase: fbiB (MMIN_07420).
Step 6: Coenzyme F420-1 => Coenzyme F420. Coenzyme F420-1 + GTP + L-Glutamate <=> Coenzyme F420 + GDP + Orthophosphate (R09400, EC 6.3.2.34). Catalysed by dehydro coenzyme F420 reductase / coenzyme F420-0:L-glutamate ligase / coenzyme F420-1:gamma-L-glutamate ligase: fbiB.

Formaldehyde assimilation, ribulose monophosphate pathway (module M00345, partly present):
Step 1: D-Ribulose 5-phosphate + Formaldehyde => D-arabino-Hex-3-ulose 6-phosphate. Reaction R05338. No gene is listed for this step.
Step 2: D-arabino-Hex-3-ulose 6-phosphate => D-Fructose 6-phosphate. Reaction R05339. No gene is listed for this step.
Step 3: D-Fructose 6-phosphate => D-Fructose 1,6-bisphosphate. ATP + D-Fructose 6-phosphate <=> ADP + D-Fructose 1,6-bisphosphate (R00756, EC 2.7.1.11). Catalysed by ATP-dependent phosphofructokinase / diphosphate-dependent phosphofructokinase: pfkA (MMIN_04320), MMIN_23170.
Step 4: D-Fructose 1,6-bisphosphate <=> D-Glyceraldehyde 3-phosphate. D-Fructose 1,6-bisphosphate <=> Glycerone phosphate + D-Glyceraldehyde 3-phosphate (R01068, EC 4.1.2.13). Catalysed by fructose-bisphosphate aldolase, class II: fba (MMIN_20730).

Further reactions:
Glycine => L-Serine. 5,10-Methylenetetrahydrofolate + Glycine + H2O <=> Tetrahydrofolate + L-Serine (R00945, EC 2.1.2.1). Catalysed by glycine hydroxymethyltransferase: glyA1 (MMIN_26850).
2-Phospho-D-glycerate <=> Phosphoenolpyruvate. 2-Phospho-D-glycerate <=> Phosphoenolpyruvate + H2O (R00658, EC 4.2.1.11). Catalysed by enolase 1/2/3: eno (MMIN_26260).
Phosphoenolpyruvate => Oxaloacetate. Orthophosphate + Oxaloacetate <=> H2O + Phosphoenolpyruvate + CO2 (R00345, EC 4.1.1.31). Catalysed by phosphoenolpyruvate carboxylase: ppc (MMIN_11480).
Oxaloacetate => (S)-Malate. (S)-Malate + NAD+ <=> Oxaloacetate + NADH + H+ (R00342, EC 1.1.1.37). Catalysed by malate dehydrogenase: mdh (MMIN_28410).
5,10-Methylenetetrahydromethanopterin => 5-Methyl-5,6,7,8-tetrahydromethanopterin. 5,10-Methylenetetrahydromethanopterin + Reduced coenzyme F420 <=> 5-Methyl-5,6,7,8-tetrahydromethanopterin + Coenzyme F420 (R04464, EC 1.5.98.2). Catalysed by 5,10-methylenetetrahydromethanopterin reductase: MMIN_35190.
Acetate <=> Acetyl phosphate. ATP + Acetate <=> ADP + Acetyl phosphate (R00315, EC 2.7.2.1). Catalysed by acetate kinase: ackA (MMIN_07610).
Acetyl phosphate <=> Acetyl-CoA. Acetyl-CoA + Orthophosphate <=> CoA + Acetyl phosphate (R00230, EC 2.3.1.8). Catalysed by phosphate acetyltransferase: pta (MMIN_07620).
Acetate <=> Acetyl-CoA. ATP + Acetate + CoA <=> AMP + Diphosphate + Acetyl-CoA (R00235, EC 6.2.1.1). Catalysed by acetyl-CoA synthetase: acsA (MMIN_13620).
(2R)-3-Sulfolactate => 3-Sulfopyruvate. (2R)-3-Sulfolactate + NAD+ <=> 3-Sulfopyruvate + NADH + H+ (R07136, EC 1.1.1.37). Catalysed by malate dehydrogenase: mdh.
D-Fructose 1,6-bisphosphate => D-Fructose 6-phosphate. D-Fructose 1,6-bisphosphate + H2O <=> D-Fructose 6-phosphate + Orthophosphate (R00762, EC 3.1.3.11). Catalysed by fructose-1,6-bisphosphatase II: glpX (MMIN_26940).
L-Serine => 5,10-Methylenetetrahydromethanopterin. L-Serine + 5,6,7,8-Tetrahydromethanopterin <=> 5,10-Methylenetetrahydromethanopterin + Glycine + H2O (R09099, EC 2.1.2.1). Catalysed by glycine hydroxymethyltransferase: glyA1.
2-Phospho-D-glycerate <=> 3-Phospho-D-glycerate (R01518, EC 5.4.2.11). Catalysed by 2,3-bisphosphoglycerate-dependent phosphoglycerate mutase: gpmA (MMIN_21900).
Phosphoenolpyruvate => Enolpyruvoyl-2-diphospho-5'-guanosine. Phosphoenolpyruvate + GTP <=> Enolpyruvoyl-2-diphospho-5'-guanosine + Diphosphate (R12646, EC 2.7.7.105). Catalysed by 2-phospho-L-lactate/phosphoenolpyruvate guanylyltransferase: cofC.
Enolpyruvoyl-2-diphospho-5'-guanosine + 7,8-Didemethyl-8-hydroxy-5-deazariboflavin => Dehydro coenzyme F420-0. Enolpyruvoyl-2-diphospho-5'-guanosine + 7,8-Didemethyl-8-hydroxy-5-deazariboflavin <=> GMP + Dehydro coenzyme F420-0 (R12648, EC 2.7.8.28). Catalysed by LPPG:FO 2-phospho-L-lactate transferase: cofD.
Dehydro coenzyme F420-0 => Coenzyme F420-0. Coenzyme F420-0 + FMN <=> Dehydro coenzyme F420-0 + Reduced FMN (R12720, EC 1.3.8.17). Catalysed by dehydro coenzyme F420 reductase / coenzyme F420-0:L-glutamate ligase / coenzyme F420-1:gamma-L-glutamate ligase: fbiB.
S-(Hydroxymethyl)glutathione => S-Formylglutathione. S-(Hydroxymethyl)glutathione + NAD+ <=> S-Formylglutathione + NADH + H+ (R06983, EC 1.1.1.284). Catalysed by S-(hydroxymethyl)glutathione dehydrogenase / alcohol dehydrogenase: MMIN_11400, MMIN_18920.

Compounds on the reference map, across all species:
CO2; Pyruvate; Acetyl-CoA; Acetate; Oxaloacetate; Glycine; Glyoxylate; Formate; L-Serine; Formaldehyde; Phosphoenolpyruvate; L-Tyrosine; D-Fructose 6-phosphate; Tetrahydrofolate; Glycerone phosphate; D-Glyceraldehyde 3-phosphate; Methanol; 5,10-Methylenetetrahydrofolate; (S)-Malate; Hydroxypyruvate; Glycerone; 3-Phospho-D-glycerate; D-Ribulose 5-phosphate; Methylamine; Acetyl phosphate; D-Xylulose 5-phosphate; CO; D-Glycerate; 2-Oxoadipate; D-Fructose 1,6-bisphosphate; Tyramine; Dimethylamine; Trimethylamine; Sulfoacetaldehyde; 2-Phospho-D-glycerate; Methanofuran; Coenzyme F420; Formylmethanofuran; O-Phospho-L-serine; S-Formylglutathione; N-Methyl-L-glutamate; Reduced coenzyme F420; Trimethylamine N-oxide; 5,6,7,8-Tetrahydromethanopterin; 5-Formyl-5,6,7,8-tetrahydromethanopterin; Methane; 3-Phosphonooxypyruvate; Coenzyme M; 2-(Methylthio)ethanesulfonate; 5,10-Methenyltetrahydromethanopterin; L-Malyl-CoA; 5,10-Methylenetetrahydromethanopterin; 5-Methyl-5,6,7,8-tetrahydromethanopterin; Coenzyme B; 5-Amino-6-(1-D-ribitylamino)uracil; Coenzyme M 7-mercaptoheptanoylthreonine-phosphate heterodisulfide; 3-Sulfopyruvate; D-arabino-Hex-3-ulose 6-phosphate; (2R)-O-Phospho-3-sulfolactate; (2R)-3-Sulfolactate; S-(Hydroxymethyl)glutathione; (R)-(Homo)2-citrate; 2-Oxopimelate; 2-Oxosuberate; 7-Oxoheptanoic acid; 7-Mercaptoheptanoic acid; 7-Mercaptoheptanoylthreonine; (-)-threo-Iso(homo)2-citrate; (R)-(Homo)3-citrate; (-)-threo-Iso(homo)3-citrate; 5-Methyl-H4SPT; Tetrahydrosarcinapterin; Coenzyme F420-3; Coenzyme F420-1; Coenzyme F420-0; 7,8-Didemethyl-8-hydroxy-5-deazariboflavin; (2S)-Lactyl-2-diphospho-5'-guanosine; (2S)-2-Phospholactate; cis-(Homo)2-aconitate; cis-(Homo)3-aconitate; gamma-Glutamyltyramine; (5-Formylfuran-3-yl)methyl phosphate; [5-(Aminomethyl)furan-3-yl]methyl phosphate; [5-(Aminomethyl)furan-3-yl]methyl diphosphate; (4-{4-[2-(gamma-L-Glutamylamino)ethyl]phenoxymethyl}furan-2-yl)methanamine; 5-Amino-5-(4-hydroxybenzyl)-6-(D-ribitylimino)-5,6-dihydrouracil; Dehydro coenzyme F420-0; Enolpyruvoyl-2-diphospho-5'-guanosine

Modules complete in this genome:
Serine biosynthesis, glycerate-3P => serine (M00020)

Related pathways:
Glycolysis / Gluconeogenesis; Pentose phosphate pathway; Glycine, serine and threonine metabolism; Lysine biosynthesis; Glyoxylate and dicarboxylate metabolism; Other carbon fixation pathways; Riboflavin metabolism; Folate biosynthesis; Nitrogen metabolism; Sulfur metabolism
